3-deoxy-D-manno-octulosonate biosynthesis in Marinitoga hydrogenitolerans DSM 16785

Class: Carbohydrate biosynthesis. Proteins placed by automatic annotation (unreviewed entries).

Sub-pathway: 3-deoxy-D-manno-octulosonate from D-ribulose 5-phosphate
Step 2 of 3: 3-deoxy-8-phosphooctulonate synthase (EC 2.5.1.55). Genes: kdsA (SAMN02745164_02038, A0A1M4ZWY4)
  D-arabinose 5-phosphate + phosphoenolpyruvate + H2O = 3-deoxy-alpha-D-manno-2-octulosonate-8-phosphate + phosphate [RHEA:14053]
